16bestgem Saccharina japonica: 3-hydroxy-4-methyl-anthranilate biosynthesis II
Organism: Saccharina japonica
3 reactions and 15 genes.

reaction | equation | compartment | EC | gene rule | PMID
RXN-8665: D-tryptophan:oxygen 2,3-oxidoreductase (decyclizing) | L-tryptophan + dioxygen → N-Formyl-L-kynurenine | cytosol | - | SJ12575 | -
ARYLFORMAMIDASE-RXN: aryl-formylamine amidohydrolase | N-Formyl-L-kynurenine + H2O → L-kynurenine + formate + H+ | cytosol | - | SJ22183 | -
KYNURENINE-3-MONOOXYGENASE-RXN: Kynurenine 3-monooxygenase | NADPH + H+ + L-kynurenine + dioxygen → 3-hydroxy-L-kynurenine + H2O + NADP+ | cytosol | - | (SJ12861) or (SJ07912) or (SJ06248) or (SJ04699) or (SJ13118) or (SJ01478 and SJ01502 and SJ01481 and SJ01477 and SJ01479 and SJ01476) or (SJ01502) or (SJ01481) or (SJ01477 and SJ01476 and SJ01478) or (SJ01479) or (SJ01478 and SJ01481 and SJ01477 and SJ01479 and SJ01476) or (SJ01485 and SJ19640) | -

Genes: SJ22183, SJ12861, SJ07912, SJ06248, SJ04699, SJ13118, SJ01478, SJ01502, SJ01481, SJ01477, SJ01479, SJ01476, SJ01485, SJ19640, SJ12575